Pyridoxal 5'-phosphate salvage in Puniceibacterium antarcticum

Class: Cofactor metabolism. Proteins placed by automatic annotation (unreviewed entries).

Sub-pathway: pyridoxal 5'-phosphate from pyridoxine 5'-phosphate
Step 1 of 1: pyridoxal 5'-phosphate synthase (EC 1.4.3.5). Genes: pdxH (P775_26460, A0A2G8QZX6)
  pyridoxine 5'-phosphate + O2 = pyridoxal 5'-phosphate + H2O2 [RHEA:15149]
  pyridoxamine 5'-phosphate + O2 + H2O = pyridoxal 5'-phosphate + H2O2 + NH4(+) [RHEA:15817]
